A KEGG organism pathway
Organism: Lachancea thermotolerans (Eukaryotes > Fungi > Ascomycetes > Saccharomycetes)
Projected from a reference pathway through KEGG orthologs, so not all of it need apply to this organism.

Interactions and regulation (reference wiring, genes placed by orthology):
  Key: -> activation, -| inhibition, => induced expression, =| repressed expression, --- binding, -+- dissociation, ..> indirect effect, -/- lost interaction, ... state change.
  KLTH0A05676g [HGS] --- KLTH0H12056g [TSG101]
  KLTH0G14850g [RAN] --- KLTH0C02024g [XPO1]

Genes:
  KLTH0B01540g: peptidylprolyl isomerase ESS1 [K09578; EC 5.2.1.8]
  KLTH0D06578g: KLTH0D06578p [K11648]
  KLTH0G03080g: KLTH0G03080p [K15436]
  KLTH0H00550g: histone acetyltransferase GCN5 [K06062; EC 2.3.1.48]
  KLTH0D13398g: transcription elongation factor SPT4 [K15171]
  KLTH0G04004g: transcription elongation factor SPT5 [K15172]
  KLTH0C02024g: exportin CRM1 [K14290]
  KLTH0G14850g: Ran GTPase GSP1 [K07936]
  KLTH0A05676g: ESCRT-0 subunit protein VPS27 [K12182]
  KLTH0H12056g: ubiquitin-binding ESCRT-I subunit protein STP22 [K12183]
  KLTH0D04048g: ESCRT-III subunit protein VPS20 [K12195]
  KLTH0D04268g: ESCRT-III subunit protein SNF7 [K12194]
  KLTH0D12408g: KLTH0D12408p [K12200]
  KLTH0A00968g: AAA family ATPase VPS4 [K12196]

Name of this pathway: Viral life cycle - HIV-1 - Lachancea thermotolerans
KEGG pathway lth03250
Class: Genetic Information Processing > Information processing in viruses
